DUMP biosynthesis in Arenimonas fontis

Class: Pyrimidine metabolism. Proteins placed by automatic annotation (unreviewed entries).

Sub-pathway: dUMP from dCTP (dUTP route)
Step 1 of 2: dCTP deaminase (EC 3.5.4.13). Genes: dcd (F0415_02620, A0A5B2ZEQ3)
  dCTP + H2O + H(+) = dUTP + NH4(+) [RHEA:22680]
Step 2 of 2: dUTP diphosphatase (EC 3.6.1.23). Genes: dut (F0415_10075, A0A5B2Z8M8)
  dUTP + H2O = dUMP + diphosphate + H(+) [RHEA:10248]
